Organism: Micromonas commoda
Source: MapMan bin assignment (PLAZA 5.0)

Component (1):
MCO07G339

Component (1):
MCO01G258

Component (1):
MCO11G391

MapMan bin: Coenzyme metabolism > iron-sulfur cluster assembly machinery > plastidial SUF system > assembly phase > SUF-BCD scaffold complex
Identifier: 7.11.1.1.1
Parent bin: Coenzyme metabolism > iron-sulfur cluster assembly machinery > plastidial SUF system > assembly phase
Child terms with annotated genes: Coenzyme metabolism > iron-sulfur cluster assembly machinery > plastidial SUF system > assembly phase > SUF-BCD scaffold complex > component SUF-B (1); Coenzyme metabolism > iron-sulfur cluster assembly machinery > plastidial SUF system > assembly phase > SUF-BCD scaffold complex > component SUF-C (1); Coenzyme metabolism > iron-sulfur cluster assembly machinery > plastidial SUF system > assembly phase > SUF-BCD scaffold complex > component SUF-D (1)
